One subsystem of Gut microbiome atlas model msp_0067, a genome-scale metabolic model of Prevotella sp. 109 & CAG:255 (metagenomic species pangenome msp_0067): 17 reactions.
The model file names no subsystems; reactions are grouped by the subsystem or pathway that their identifiers have in BiGG, VMH, KEGG or MetaCyc, so a group may be only a fragment of its pathway.

1. L-Serine hydro-lyase (adding indoleglycerol-phosphate), EC 4.2.1.20
   L-Serine + indol → H2O + L-Tryptophan  (cytosol)

2. L-Arogenate hydro-lyase (decarboxylating), EC 4.2.1.51, 4.2.1.91
   H+ + Pretyrosine → H2O + CO2 + L-Phenylalanine  (cytosol)

3. Phosphoenolpyruvate:D-erythrose-4-phosphate, EC 2.5.1.54, 4.1.2.15
   H2O + Phosphoenolpyruvate + D-Erythrose4-phosphate → Phosphate + H+ + DAHP  (cytosol)

4. 2-Dehydro-3-deoxy-D-arabino-heptonate 7-phosphate phosphate-lyase, EC 4.2.3.4, 4.6.1.3
   DAHP → Phosphate + H+ + 5-Dehydroquinate  (cytosol)

5. 3-Dehydroquinate hydro-lyase, EC 4.2.1.10
   5-Dehydroquinate → H2O + 3-Dehydroshikimate  (cytosol)

6. Shikimate:NADP+ 5-oxidoreductase, EC 1.1.1.25, 1.1.1.282
   NADP + Shikimate ⇌ NADPH + H+ + 3-Dehydroshikimate  (cytosol)

7. (1S,2R)-1-C-(indol-3-yl)glycerol 3-phosphate, EC 4.1.2.8, 4.2.1.20
   Glyceraldehyde3-phosphate + indol → Indoleglycerol phosphate  (cytosol)

8. ATP:shikimate 3-phosphotransferase, EC 2.7.1.71
   ATP + Shikimate → ADP + 3-phosphoshikimate  (cytosol)

9. Phosphoenolpyruvate:3-phosphoshikimate, EC 2.5.1.19
   Phosphoenolpyruvate + 3-phosphoshikimate ⇌ Phosphate + H+ + 5-O--1-Carboxyvinyl-3-phosphoshikimate  (cytosol)

10. 5-O-(1-Carboxyvinyl)-3-phosphoshikimate phosphate-lyase, EC 4.2.3.5
   5-O--1-Carboxyvinyl-3-phosphoshikimate → Phosphate + H+ + Chorismate  (cytosol)

11. Chorismate pyruvate-lyase (amino-accepting), EC 4.1.3.27
   NH3 + Chorismate → H2O + Pyruvate + H+ + Anthranilate  (cytosol)

12. N-(5-Phospho-D-ribosyl)anthranilate:pyrophosphate, EC 2.4.2.18
   Anthranilate + PRPP → PPi + N-5-phosphoribosyl-anthranilate  (cytosol)

13. N-(5-Phospho-beta-D-ribosyl)anthranilate ketol-isomerase, EC 5.3.1.24
   N-5-phosphoribosyl-anthranilate ⇌ 1-(2-carboxyphenylamino)-1-deoxyribulose 5-phosphate  (cytosol)

14. Chorismate pyruvate-lyase (amino-accepting), EC 4.1.3.27
   L-Glutamine + Chorismate → Pyruvate + L-Glutamate + H+ + Anthranilate  (cytosol)

15. Chorismate pyruvatemutase, EC 5.4.99.5
   Chorismate → Prephenate  (cytosol)

16. Prephenate hydro-lyase (decarboxylating), EC 4.2.1.51, 4.2.1.91
   H+ + Prephenate → H2O + CO2 + Phenylpyruvate  (cytosol)

17. Prephenate:NAD+ oxidoreductase(decarboxylating), EC 1.3.1.12, 1.3.1.43, 1.3.1.52
   NAD + Prephenate → NADH + CO2 + p-hydroxyphenylpyruvate  (cytosol)

Subsystem: Phenylalanine, tyrosine and tryptophan biosynthesis